A KEGG organism pathway
Organism: Methanosarcina mangrovi (Prokaryotes > Archaea > Methanobacteriota > Methanosarcina)
The steps and any description are KEGG's general ones. This genome's genes are matched to them by orthology.
Only part of this genome's gene assignments is listed here.

[Genes]
* ppk1 (ACSAZL_20160): polyphosphate kinase [K00937; EC 2.7.4.1]
* groL (ACSAZL_17680): chaperonin GroEL [K04077; EC 5.6.1.7]

The pathway described above: RNA degradation - Methanosarcina mangrovi
KEGG pathway mmaj03018
Class: Genetic Information Processing > Folding, sorting and degradation
